L-methionine biosynthesis via de novo pathway in Crocosphaera chwakensis CCY0110

Class: Amino-acid biosynthesis. Proteins placed by automatic annotation (unreviewed entries).

Sub-pathway: L-homoserine from L-aspartate
Step 1 of 3: aspartate kinase (EC 2.7.2.4). Genes: CY0110_03499 (A3IKB3)
  L-aspartate + ATP = 4-phospho-L-aspartate + ADP [RHEA:23776]
Step 2 of 3: aspartate-semialdehyde dehydrogenase (EC 1.2.1.11). Genes: asd (CY0110_04638, A3IT20)
  L-aspartate 4-semialdehyde + phosphate + NADP(+) = 4-phospho-L-aspartate + NADPH + H(+) [RHEA:24284]
Step 3 of 3: homoserine dehydrogenase (EC 1.1.1.3). Genes: CY0110_04533 (A3ITG3)
  L-homoserine + NADP(+) = L-aspartate 4-semialdehyde + NADPH + H(+) [RHEA:15761]

Sub-pathway: L-methionine from L-homocysteine (MetH route)
Step 1 of 1: methionine synthase (EC 2.1.1.13). Genes: CY0110_06834 (A3IWD3)
  (6S)-5-methyl-5,6,7,8-tetrahydrofolate + L-homocysteine = (6S)-5,6,7,8-tetrahydrofolate + L-methionine [RHEA:11172]
